# Nfe2l3
Organism: Rattus norvegicus (translated from human by orthology)
Identifier: D4A7S7

Regulation collected from pathway and interaction resources:
- A0A0G2JSI8 regulates transcription of Nfe2l3 [HTRIdb; PMID 20610535]
- Foxp3 regulates transcription of Nfe2l3 [HTRIdb; PMID 20554955]
- Binding partners, no direction known: Maff [IntAct, Lit-BM-17; PMID 23661758, 26186194]; Mafg [HINT, IntAct; PMID 20102225, 33961781, 23661758]